One subsystem of EMBL GEMs Loktanella hongkongensis DSM 17492, a genome-scale metabolic model of Loktanella hongkongensis DSM 17492: 11 reactions and 13 genes.
The model file names no subsystems; reactions are grouped by the subsystem or pathway that their identifiers have in BiGG, VMH, KEGG or MetaCyc, so a group may be only a fragment of its pathway.

- H2O + N-Formyl-L-glutamate -> Formate + L-Glutamate + 2 H+ in the cytosol. N-Formyl-L-glutamate amidohydrolase (EC 3.5.1.68), encoded by WP_017927586.1.
- L-Glutamate + 3-(Imidazol-4-yl)-2-oxopropyl phosphate -> 2-Oxoglutarate + L-Histidinol phosphate in the cytosol. Histidinol-phosphate transaminase (EC 2.6.1.9), encoded by WP_017928901.1 or WP_026147306.1.
- H2O + L-Histidinol phosphate -> L-Histidinol + Phosphate in the cytosol. Histidinol-phosphatase (EC 3.1.3.15), encoded by WP_017927088.1 or WP_017927299.1.
- H2O + L-Histidinol + 2 NAD+ -> 3 H+ + L-Histidine + 2 NADH in the cytosol. Histidinol dehydrogenase (EC 1.1.1.23), encoded by WP_017929721.1.
- ATP + Alpha-D-Ribose 5-phosphate <-> AMP + H+ + 5-Phospho-alpha-D-ribose 1-diphosphate in the cytosol. Phosphoribosylpyrophosphate synthetase (EC 2.7.6.1), encoded by WP_017928944.1.
- ATP + 5-Phospho-alpha-D-ribose 1-diphosphate -> Diphosphate + 1-(5-Phosphoribosyl)-ATP in the cytosol. ATP phosphoribosyltransferase (EC 2.4.2.17), encoded by WP_017929313.1.
- H2O + 1-(5-Phosphoribosyl)-ATP -> H+ + Diphosphate + 1-(5-Phosphoribosyl)-AMP in the cytosol. Phosphoribosyl-ATP pyrophosphatase (EC 3.6.1.31), encoded by WP_017927081.1 or WP_017928606.1.
- H2O + 1-(5-Phosphoribosyl)-AMP -> 1-(5-Phosphoribosyl)-5-[(5-phosphoribosylamino)methylideneamino]imidazole-4-carboxamide in the cytosol. Phosphoribosyl-AMP cyclohydrolase (EC 3.5.4.19), encoded by WP_017927081.1 or WP_017928606.1.
- 1-(5-Phosphoribosyl)-5-[(5-phosphoribosylamino)methylideneamino]imidazole-4-carboxamide <-> 5-[(5-phospho-1-deoxyribulos-1-ylamino)methylideneamino]-1-(5-phosphoribosyl)imidazole-4-carboxamide in the cytosol. 1-(5-phosphoribosyl)-5-[(5-phosphoribosylamino)methylideneamino)imidazole-4-carboxamide isomerase (EC 5.3.1.16), encoded by WP_017927084.1.
- L-Glutamine + 5-[(5-phospho-1-deoxyribulos-1-ylamino)methylideneamino]-1-(5-phosphoribosyl)imidazole-4-carboxamide -> 5-Amino-1-(5-Phospho-D-ribosyl)imidazole-4-carboxamide + D-erythro-1-(Imidazol-4-yl)glycerol 3-phosphate + L-Glutamate + H+ in the cytosol. Imidazole-glycerol-3-phosphate synthase (EC 4.1.3.-), encoded by WP_017927082.1 and WP_017927087.1.
- D-erythro-1-(Imidazol-4-yl)glycerol 3-phosphate -> H2O + 3-(Imidazol-4-yl)-2-oxopropyl phosphate in the cytosol. Imidazoleglycerol-phosphate dehydratase (EC 4.2.1.19), encoded by WP_017927088.1.

Genes: WP_017929313.1, WP_017929721.1, WP_017927088.1, WP_017927299.1, WP_017928901.1, WP_026147306.1, WP_017927082.1, WP_017927087.1, WP_017927586.1, WP_017927081.1, WP_017928606.1, WP_017927084.1, WP_017928944.1

Subsystem: Histidine metabolism